Organism: Ornithinibacillus halophilus. Proteins placed by automatic annotation (unreviewed entries).

Sub-pathway: L-histidine from 5-phospho-alpha-D-ribose 1-diphosphate
Step 1 of 9: ATP phosphoribosyltransferase (EC 2.4.2.17). Genes: hisG (SAMN05216225_101545, A0A1M5H087)
  1-(5-phospho-beta-D-ribosyl)-ATP + diphosphate = 5-phospho-alpha-D-ribose 1-diphosphate + ATP [RHEA:18473]
Step 3 of 9: phosphoribosyl-AMP cyclohydrolase (EC 3.5.4.19); phosphoribosyl-ATP diphosphatase (EC 3.6.1.31). Genes: hisI (SAMN05216225_101551, A0A1M5H0T3)
  1-(5-phospho-beta-D-ribosyl)-5'-AMP + H2O = 1-(5-phospho-beta-D-ribosyl)-5-[(5-phospho-beta-D-ribosylamino)methylideneamino]imidazole-4-carboxamide [RHEA:20049]
  1-(5-phospho-beta-D-ribosyl)-ATP + H2O = 1-(5-phospho-beta-D-ribosyl)-5'-AMP + diphosphate + H(+) [RHEA:22828]
Step 4 of 9: 1-(5-phosphoribosyl)-5-[(5-phosphoribosylamino)methylideneamino]imidazole-4-carboxamide isomerase (EC 5.3.1.16). Genes: hisA (SAMN05216225_101549, A0A1M5H1B3)
  1-(5-phospho-beta-D-ribosyl)-5-[(5-phospho-beta-D-ribosylamino)methylideneamino]imidazole-4-carboxamide = 5-[(5-phospho-1-deoxy-D-ribulos-1-ylimino)methylamino]-1-(5-phospho-beta-D-ribosyl)imidazole-4-carboxamide [RHEA:15469]
Step 5 of 9: imidazole glycerol-phosphate synthase (EC 4.3.2.10). Genes: hisF (SAMN05216225_101550, A0A1M5H0U4)
  5-[(5-phospho-1-deoxy-D-ribulos-1-ylimino)methylamino]-1-(5-phospho-beta-D-ribosyl)imidazole-4-carboxamide + L-glutamine = D-erythro-1-(imidazol-4-yl)glycerol 3-phosphate + 5-amino-1-(5-phospho-beta-D-ribosyl)imidazole-4-carboxamide + L-glutamate + H(+) [RHEA:24793]
Step 5 of 9: imidazole glycerol-phosphate synthase (EC 4.3.2.10); glutaminase (EC 3.5.1.2). Genes: hisH (SAMN05216225_101548, A0A1M5H0R6)
  5-[(5-phospho-1-deoxy-D-ribulos-1-ylimino)methylamino]-1-(5-phospho-beta-D-ribosyl)imidazole-4-carboxamide + L-glutamine = D-erythro-1-(imidazol-4-yl)glycerol 3-phosphate + 5-amino-1-(5-phospho-beta-D-ribosyl)imidazole-4-carboxamide + L-glutamate + H(+) [RHEA:24793]
  L-glutamine + H2O = L-glutamate + NH4(+) [RHEA:15889]
Step 6 of 9: imidazoleglycerol-phosphate dehydratase (EC 4.2.1.19). Genes: hisB (SAMN05216225_101547, A0A1M5H0K8)
  D-erythro-1-(imidazol-4-yl)glycerol 3-phosphate = 3-(imidazol-4-yl)-2-oxopropyl phosphate + H2O [RHEA:11040]
Step 7 of 9: histidinol-phosphate transaminase (EC 2.6.1.9). Genes: hisC (SAMN05216225_101552, A0A1M5H0Y4)
  L-histidinol phosphate + 2-oxoglutarate = 3-(imidazol-4-yl)-2-oxopropyl phosphate + L-glutamate [RHEA:23744]
Step 8 of 9: histidinol-phosphatase (EC 3.1.3.15). Genes: SAMN05216225_101543 (A0A1M5H0W2)
  L-histidinol phosphate + H2O = L-histidinol + phosphate [RHEA:14465]
Step 9 of 9: histidinol dehydrogenase (EC 1.1.1.23). Genes: hisD (SAMN05216225_101546, A0A1M5H135)
  L-histidinol + 2 NAD(+) + H2O = L-histidine + 2 NADH + 3 H(+) [RHEA:20641]

Not placed at a step:
Other members. Genes: hisZ (SAMN05216225_101544, A0A1M5H0C4)

Pathway: L-histidine biosynthesis (amino-acid biosynthesis) in Ornithinibacillus halophilus.
